RNA biosynthesis > RNA polymerase II-dependent transcription > transcription elongation > PAF1C transcription initiation and elongation complex > component CDC73/PHP
Vanilla planifolia, MapMan bin assignment (PLAZA 5.0)

Identifier: 15.3.5.1.5
Parent bin: RNA biosynthesis > RNA polymerase II-dependent transcription > transcription elongation > PAF1C transcription initiation and elongation complex

Genes assigned to this bin (1):
- HPP92_018620
